Streptomyces changanensis HL-66
===============================

Carbohydrate-active enzymes of this genome, by CAZy family (locus or protein name [GenBank protein]).
Taxonomy ID: 2964669
Lineage: cellular organisms; Bacteria; Bacillati; Actinomycetota; Actinomycetes; Kitasatosporales; Streptomycetaceae; Streptomyces
Glycoside Hydrolases (GH) in 118 proteins; GlycosylTransferases (GT) in 56 proteins; Polysaccharide Lyases (PL) in 12 proteins; Carbohydrate Esterases (CE) in 12 proteins; Auxiliary Activitys (AA) in 2 proteins; Carbohydrate-Binding Modules (CBM) in 60 proteins

GH1 (5): NRO40_23060 [UUS34973.1]; NRO40_27345 [UUS34177.1]; NRO40_25695 [UUS33885.1]; NRO40_25290 [UUS33816.1]; NRO40_10455 [UUS31218.1]
GH2 (1): NRO40_23035 [UUS33399.1]
GH3 (5): NRO40_25720 [UUS33890.1]; NRO40_20080 [UUS32889.1]; NRO40_03095 [UUS29919.1]; NRO40_10130 [UUS31162.1]; NRO40_08705 [UUS30911.1]
GH3+CBM6 (1): NRO40_01505 [UUS29642.1]
GH4 (2): NRO40_09655 [UUS34768.1]; NRO40_25155 [UUS33791.1]
GH5 (3): NRO40_27670 [UUS34236.1]; NRO40_20230 [UUS32915.1]; NRO40_27050 [UUS34123.1]
GH5+CBM2 (1): NRO40_23045 [UUS33401.1]
GH5+CBM3 (1): NRO40_02095 [UUS29741.1]
GH6 (3): NRO40_20850 [UUS33026.1]; NRO40_10625 [UUS31242.1]; NRO40_03110 [UUS29922.1]
GH6+CBM2 (1): NRO40_29050 [UUS34474.1]
GH10 (1): NRO40_03065 [UUS29914.1]
GH10+CBM13 (1): NRO40_03105 [UUS29921.1]
GH12 (1): NRO40_01540 [UUS29646.1]
GH13 (8): NRO40_25600 [UUS33868.1]; NRO40_25745 [UUS33895.1]; NRO40_25585 [UUS34997.1]; NRO40_23790 (TreY) [UUS33544.1]; NRO40_20970 [UUS34935.1]; NRO40_07720 [UUS30730.1]; NRO40_07700 [UUS30726.1]; NRO40_03210 [UUS29941.1]
GH13+CBM20 (1): NRO40_07690 [UUS30724.1]
GH13+CBM41+CBM41+CBM48+GH13 (1): NRO40_07685 (PulA) [UUS30723.1]
GH15 (3): NRO40_26465 [UUS34021.1]; NRO40_05675 [UUS30370.1]; NRO40_05965 [UUS30418.1]
GH16+CBM13 (1): NRO40_02620 [UUS29834.1]
GH18 (1): NRO40_01120 [UUS29570.1]
GH18+CBM5 (2): NRO40_04035 [UUS34694.1]; NRO40_10555 [UUS31234.1]
GH20 (3): NRO40_27295 [UUS34170.1]; NRO40_18635 [UUS32632.1]; NRO40_10995 [UUS31311.1]
GH23 (1): NRO40_13905 [UUS34822.1]
GH30 (1): NRO40_03070 [UUS29915.1]
GH31 (2): NRO40_05170 (YicI) [UUS30283.1]; NRO40_03810 [UUS30043.1]
GH35 (1): NRO40_27775 [UUS34254.1]
GH42 (2): NRO40_01530 [UUS29645.1]; NRO40_01650 [UUS29664.1]
GH43 (4): NRO40_29445 [UUS35045.1]; NRO40_25125 [UUS33785.1]; NRO40_00180 [UUS29404.1]; NRO40_02615 [UUS29833.1]
GH43+CBM13 (1): NRO40_00235 [UUS29413.1]
GH43+CBM91 (2): NRO40_03100 [UUS29920.1]; NRO40_06210 [UUS30461.1]
GH51 (2): NRO40_02375 [UUS29792.1]; NRO40_01555 [UUS29648.1]
GH53 (1): NRO40_02180 [UUS29758.1]
GH64 (1): NRO40_29185 [UUS34495.1]
GH65 (1): NRO40_24155 [UUS33614.1]
GH71 (1): NRO40_27835 [UUS34265.1]
GH74 (1): NRO40_01525 [UUS29644.1]
GH74+CBM2 (1): NRO40_10370 [UUS34776.1]
GH77 (1): NRO40_09615 (MalQ) [UUS31070.1]
GH81 (1): NRO40_25310 [UUS33820.1]
GH84+CBM32 (1): NRO40_09625 [UUS31072.1]
GH87 (1): NRO40_25750 [UUS33896.1]
GH95 (1): NRO40_01535 [UUS34654.1]
GH109 (1): NRO40_03140 [UUS29928.1]
GH114 (1): NRO40_07490 [UUS30690.1]
GH135 (1): NRO40_07495 (fragment) [UUS30691.1]
GH146 (1): NRO40_29440 [UUS34539.1]
GH171 (1): NRO40_05295 [UUS30306.1]
GH176 (1): NRO40_22535 [UUS33310.1]
GH178 (1): NRO40_08010 [UUS30782.1]
GH184 (2): NRO40_19585 [UUS32800.1]; NRO40_26115 [UUS33954.1]
GHnc (6): NRO40_19775 [UUS32834.1]; NRO40_19260 [UUS32743.1]; NRO40_16560 [UUS32266.1]; NRO40_05820 [UUS30390.1]; NRO40_06655 [UUS30541.1]; NRO40_02445 [UUS29804.1]
GHnc+CBM50 (3): NRO40_27065 [UUS34126.1]; NRO40_11880 [UUS31463.1]; NRO40_11875 [UUS31462.1]
GT1 (3): NRO40_28445 [UUS35032.1]; NRO40_12770 [UUS31617.1]; NRO40_00660 [UUS29488.1]
GT2 (14): NRO40_20840 [UUS34932.1]; NRO40_26075 [UUS35004.1]; NRO40_01345 [UUS34650.1]; NRO40_11160 [UUS31337.1]; NRO40_02755 [UUS29857.1]; NRO40_11170 [UUS31339.1]; NRO40_03945 [UUS30067.1]; NRO40_09340 [UUS31021.1]; NRO40_09390 [UUS31031.1]; NRO40_11155 [UUS31336.1]; NRO40_11165 [UUS31338.1]; NRO40_11470 [UUS31391.1]; NRO40_00620 [UUS29483.1]; NRO40_01835 [UUS29697.1]
GT4 (16): NRO40_11650 [UUS34794.1]; NRO40_19760 [UUS34915.1]; NRO40_05685 [UUS30372.1]; NRO40_16520 [UUS32260.1]; NRO40_11625 [UUS31418.1]; NRO40_09350 [UUS31023.1]; NRO40_08020 [UUS30784.1]; NRO40_09320 [UUS31017.1]; NRO40_07505 (PelF) [UUS30693.1]; NRO40_01880 [UUS29704.1]; NRO40_04435 [UUS30157.1]; NRO40_05535 [UUS30347.1]; NRO40_16545 [UUS32264.1]; NRO40_13650 (MshA) [UUS31776.1]; NRO40_07285 [UUS30652.1]; NRO40_09365 [UUS31026.1]
GT9 (1): NRO40_01855 (fragment) [UUS29699.1]
GT20 (1): NRO40_13425 [UUS31736.1]
GT28 (2): NRO40_28140 [UUS34318.1]; NRO40_07040 (MurG) [UUS30608.1]
GT35 (1): NRO40_20995 (GlgP) [UUS33049.1]
GT39 (1): NRO40_12170 [UUS34800.1]
GT51 (5): NRO40_19320 [UUS32753.1]; NRO40_27570 [UUS34219.1]; NRO40_10730 [UUS31262.1]; NRO40_16225 [UUS32207.1]; NRO40_14940 [UUS31987.1]
GT81 (2): NRO40_11225 [UUS31349.1]; NRO40_13420 [UUS31735.1]
GT87 (1): NRO40_09235 [UUS31002.1]
GT119 (4): NRO40_09425 (RodA) [UUS31037.1]; NRO40_07045 (FtsW) [UUS30609.1]; NRO40_14705 [UUS31944.1]; NRO40_20390 [UUS32944.1]
GT121 (1): NRO40_16530 [UUS32262.1]
GTnc (4): NRO40_25405 [UUS33837.1]; NRO40_01875 [UUS29703.1]; NRO40_11395 [UUS31376.1]; NRO40_09355 (fragment) [UUS31024.1]
PL1 (3): NRO40_25100 [UUS33781.1]; NRO40_00905 [UUS29528.1]; NRO40_06190 [UUS30457.1]
PL1+CE8 (2): NRO40_06205 [UUS30460.1]; NRO40_01190 [UUS29584.1]
PL3 (2): NRO40_00990 [UUS29545.1]; NRO40_03270 [UUS29953.1]
PL8 (1): NRO40_21400 [UUS34947.1]
PL11 (1): NRO40_02185 [UUS34668.1]
PL26 (1): NRO40_00510 [UUS29464.1]
PL31 (1): NRO40_06635 [UUS30538.1]
CE4 (3): NRO40_28125 [UUS34315.1]; NRO40_27160 [UUS34145.1]; NRO40_28075 [UUS35027.1]
CE7 (1): NRO40_27665 [UUS34235.1]
CE9 (1): NRO40_13455 (NagA) [UUS31742.1]
CE12 (3): NRO40_06195 [UUS30458.1]; NRO40_02170 [UUS29756.1]; NRO40_02175 [UUS29757.1]
CE14 (2): NRO40_19065 (McA) [UUS32707.1]; NRO40_19545 (MshB) [UUS32792.1]
AA10 (2): NRO40_01330 [UUS29609.1]; NRO40_00285 [UUS29420.1]
CBM2+GH18 (3): NRO40_20705 [UUS33000.1]; NRO40_27395 [UUS34185.1]; NRO40_10460 [UUS31219.1]
CBM2+GH48 (1): NRO40_10375 [UUS31204.1]
CBM2+GH5 (1): NRO40_10380 [UUS31205.1]
CBM2+GH6 (1): NRO40_10385 [UUS31206.1]
CBM3+GHnc (1): NRO40_27290 [UUS35015.1]
CBM4+GH9 (1): NRO40_00060 [UUS29386.1]
CBM5+GH19 (1): NRO40_16050 [UUS32180.1]
CBM11+GH3 (1): NRO40_02290 [UUS29778.1]
CBM12 (2): NRO40_17620 [UUS32450.1]; NRO40_26605 [UUS35010.1]
CBM13 (6): NRO40_02285 (fragment) [UUS34669.1]; NRO40_19340 [UUS32757.1]; NRO40_19420 [UUS32770.1]; NRO40_23090 [UUS33408.1]; NRO40_08175 (fragment) [UUS30812.1]; NRO40_15685 [UUS32118.1]
CBM13+GH62 (1): NRO40_03045 [UUS29910.1]
CBM16+GH18 (2): NRO40_21945 [UUS33210.1]; NRO40_19155 [UUS32724.1]
CBM32 (1): NRO40_24190 [UUS33621.1]
CBM32+CBM32+CBM32+GH87 (1): NRO40_25655 [UUS33878.1]
CBM32+CBM32+GH16 (1): NRO40_25625 [UUS33873.1]
CBM32+CBM32+GH87 (1): NRO40_25650 [UUS33877.1]
CBM32+GH158+CBM32 (1): NRO40_25710 [UUS33888.1]
CBM32+GH55 (2): NRO40_27320 [UUS34173.1]; NRO40_25705 [UUS33887.1]
CBM32+GH92+CBMnc (1): NRO40_23455 [UUS33479.1]
CBM35 (1): NRO40_13470 [UUS31744.1]
CBM35+PL9 (1): NRO40_27935 [UUS34283.1]
CBM48+GH13 (5): NRO40_23780 (TreZ) [UUS33542.1]; NRO40_25590 (PulA) [UUS34998.1]; NRO40_20955 (GlgB) [UUS34934.1]; NRO40_23795 (GlgX) [UUS33545.1]; NRO40_21045 (GlgX) [UUS34938.1]
CBM50 (1): NRO40_25465 [UUS33848.1]
CBM50+GHnc (1): NRO40_02150 [UUS29752.1]
CBM61+GH53 (1): NRO40_01655 [UUS29665.1]
CBMnc (1): NRO40_12330 [UUS31538.1]